MapMan bin: Phytohormone action > salicylic acid > biosynthesis
Species: Spirodela polyrhiza
Database: MapMan bin assignment (MapMan store resource 545)
Identifier: 11.8.1
Parent bin: Phytohormone action > salicylic acid
Child terms with annotated genes: Phytohormone action > salicylic acid > biosynthesis > isochorismate synthase (1)

Phytohormone action > salicylic acid > biosynthesis > isochorismate synthase (1):
- spipo8g0033400
